Organism: Flagellimonas oceani. Proteins placed by automatic annotation (unreviewed entries).

Member: glutathione gamma-glutamate hydrolase (EC 3.4.19.13); gamma-glutamyltransferase (EC 2.3.2.2). Genes: ggt (GVT53_07980, A0A6G7J1X5)
  an S-substituted glutathione + H2O = an S-substituted L-cysteinylglycine + L-glutamate [RHEA:59468]
  glutathione + H2O = L-cysteinylglycine + L-glutamate [RHEA:28807]
  an N-terminal (5-L-glutamyl)-[peptide] + an alpha-amino acid = 5-L-glutamyl amino acid + an N-terminal L-alpha-aminoacyl-[peptide] [RHEA:23904]

Pathway: glutathione metabolism (sulfur metabolism) in Flagellimonas oceani.
